glutathione-glutaredoxin redox reactions

Organism: Saccharum spontaneum
Source: WildsugarcaneCyc enzyme list, placed on PMN pathways by enzyme name (computationally predicted pathway/genome database)

Reaction steps:
1. 2 glutathione + an oxidized glutaredoxin => glutathione disulfide + a reduced glutaredoxin (EC 1.8.4; PRODISULFREDUCT-A-RXN; spontaneous)
2. a protein with a disulfide bond + a reduced glutaredoxin => a protein with reduced L-cysteine residues + an oxidized glutaredoxin (EC 1.8.4; RXN0-7271)
   enzyme: glutaredoxin, encoded by SSPON.04G0021140-2D, SSPON.01G0032960-1A, SSPON.01G0032960-1P, SSPON.03G0009330-2B, SSPON.02G0028080-1A, SSPON.02G0032770-1A, SSPON.06G0016940-1A, SSPON.02G0032760-3C, SSPON.04G0021140-1A

Genes (9): SSPON.04G0021140-2D, SSPON.01G0032960-1A, SSPON.01G0032960-1P, SSPON.03G0009330-2B, SSPON.02G0028080-1A, SSPON.02G0032770-1A, SSPON.06G0016940-1A, SSPON.02G0032760-3C, SSPON.04G0021140-1A

Identifier: GLUT-REDOX-PWY
Pathway class: Reductant Biosynthesis
Evidence in the reference record: experimental

Summary (from the reference record of this pathway):
General background Thiols play several major roles in the cell; they help maintain the redox balance, keep a reduced environment, fight reactive oxygen and nitrogen species, and they are involved in the detoxification of many other toxins and stress-inducing factors (see glutathione-mediated detoxification ). In most organisms, the major thiol is the tripeptide glutathione (γ-Glu-Cys-Gly, known as GSH). Most of the glutathione pool is kept in its reduced form. For example, in E. coli, the ratio of reduced to oxidized glutathione is 200:1[PMID 11544348]. The functionality of GSH largely depends on its being in a reduced form. About this pathway Oxidative damage to proteins often results in the formation of mixed disulfides within the polypetides. A primary defense against this damage is mediated by the action of GSH-dependent thiol-disulfide oxidoreductases, also called thioltransferases and best known as glutaredoxins (Grx). These proteins reduce the protein disulfide groups back to their native form [PMID 9571241]. Functional glutaredoxins have been identified in poplar. In vitro assays have confirmed the ability of at least one poplar Grx to can transfer electrons to selected enzymes [PMID 12626113] and GSH and glutathione reductase are added to these reactions to maintain a pool of reduced glutaredoxin [PMID 14675753]. The glutaredoxins, which are oxidized during this process, are reduced back to active form with electrons that are donated by reduced GSH molecules. In this reaction, two molecules of the reduced form GSH are oxidized, condensing into the single molecule glutathione disulfide. The disulfide is reduced back into two individual GSH molecules by the action of the enzyme glutathione reductase. Protein structure determination experiments provide evidence that poplar Grx binds to GSH [PMID 12777768, 17460036]. Another redox cycle involving glutathione, which is found in eukaryotic organisms, is described in glutathione-peroxide redox reactions.
